Nutrient uptake > nitrogen assimilation > nitrate uptake system > nitrate-CPK-NLP signalling network
Malus domestica, MapMan bin assignment (PLAZA 5.0)

Identifier: 25.1.2.4
Parent bin: Nutrient uptake > nitrogen assimilation > nitrate uptake system
Child terms with annotated genes: Nutrient uptake > nitrogen assimilation > nitrate uptake system > nitrate-CPK-NLP signalling network > nitrate response regulator kinase (CPK10/30) (2); Nutrient uptake > nitrogen assimilation > nitrate uptake system > nitrate-CPK-NLP signalling network > transcription factor (NLP6/7) (2)

Nutrient uptake > nitrogen assimilation > nitrate uptake system > nitrate-CPK-NLP signalling network > nitrate response regulator kinase (CPK10/30) (2):
- MD06G1186000
- MD14G1192200

Nutrient uptake > nitrogen assimilation > nitrate uptake system > nitrate-CPK-NLP signalling network > transcription factor (NLP6/7) (2):
- MD14G1133200
- MD06G1111900
